Organism: Carboxydothermus hydrogenoformans Z-2901, genome GCF_000012865.1 (Clostridia); 6 of 12 orthologous groups of one pathway present.

- MetL1, Aspartate kinase (COG0527; EC 2.7.2.4): CHY_RS05370 (WP_011344076.1, 410 aa), CHY_RS08870 (WP_011344801.1, 406 aa)
- Asd, Aspartate-semialdehyde dehydrogenase (COG0136; EC 1.2.1.11): CHY_RS05365 (WP_011344075.1, 339 aa)
- DapA, 4-hydroxy-tetrahydrodipicolinate synthase (COG0329; EC 4.3.3.7): CHY_RS05375 (WP_011344077.1, 293 aa), CHY_RS06135 (WP_011344230.1, 304 aa)
- DapB, 4-hydroxy-tetrahydrodipicolinate reductase (COG0289; EC 1.17.1.8): CHY_RS05350 (WP_011344072.1, 263 aa)
- DapF, Diaminopimelate epimerase (COG0253; EC 5.1.1.7): CHY_RS06960 (WP_011344400.1, 274 aa)
- LysA, Diaminopimelate decarboxylase (COG0019; EC 4.1.1.20): CHY_RS09070 (WP_041537737.1, 445 aa)
Not found in this genome: DapD (COG2171), AbgB (COG1473), ARO8 (COG1167), LysX (COG0189), Lys2b (COG3320), Saccharopine reductase (COG1748)

Pathway or system: Lysine biosynthesis.
